Cysteine and methionine metabolism - Polynucleobacter ibericus
KEGG pathway piu00270
Organism: Polynucleobacter ibericus (Prokaryotes > Bacteria > Betaproteobacteria > Polynucleobacter)
The steps and any description are KEGG's general ones. This genome's genes are matched to them by orthology.
Class: Metabolism > Amino acid metabolism

Cysteine and methionine are sulfur-containing amino acids. Cysteine is synthesized from serine through different pathways in different organism groups. In bacteria and plants, cysteine is converted from serine (via acetylserine) by transfer of hydrogen sulfide. In animals, methionine-derived homocysteine is used as sulfur source and its condensation product with serine (cystathionine) is converted to cysteine. Cysteine is metabolized to pyruvate in multiple routes. Methionine is an essential amino acid, which animals cannot synthesize. In bacteria and plants, methionine is synthesized from aspartate. S-Adenosylmethionine (SAM), synthesized from methionine and ATP, is a methyl group donor in many important transfer reactions including DNA methylation for regulation of gene expression. SAM may also be used to regenerate methionine in the methionine salvage pathway.

## Methionine biosynthesis, aspartate => homoserine => methionine (module M00017, partly present)
(1) L-Aspartate => 4-Phospho-L-aspartate. ATP + L-Aspartate <=> ADP + 4-Phospho-L-aspartate (R00480, EC 2.7.2.4). Catalysed by aspartate kinase: AOC20_04205.
(2) 4-Phospho-L-aspartate => L-Aspartate 4-semialdehyde. L-Aspartate 4-semialdehyde + Orthophosphate + NADP+ <=> 4-Phospho-L-aspartate + NADPH + H+ (R02291, EC 1.2.1.11). Catalysed by aspartate-semialdehyde dehydrogenase: asd (AOC20_03750).
(3) L-Aspartate 4-semialdehyde <=> L-Homoserine. L-Homoserine + NAD+ <=> L-Aspartate 4-semialdehyde + NADH + H+ (R01773, EC 1.1.1.3). Catalysed by homoserine dehydrogenase: AOC20_02340. Alternatively: L-Homoserine + NADP+ <=> L-Aspartate 4-semialdehyde + NADPH + H+ (R01775, EC 1.1.1.3). Catalysed by homoserine dehydrogenase: AOC20_02340.
(4) L-Homoserine <=> O-Succinyl-L-homoserine. Succinyl-CoA + L-Homoserine <=> CoA + O-Succinyl-L-homoserine (R01777, EC 2.3.1.46). Catalysed by homoserine O-acetyltransferase/O-succinyltransferase: AOC20_09350.
(5) O-Succinyl-L-homoserine => L-Cystathionine. Reaction R03260. No gene is listed for this step.
(6) From the product of step 3: L-Homoserine => O-Phospho-L-homoserine. Reaction R01771. No gene is listed for this step.
(7) O-Phospho-L-homoserine => L-Cystathionine. Reaction R13363. No gene is listed for this step.
(8) L-Cystathionine => L-Homocysteine. Reaction R01286. No gene is listed for this step.
(9) L-Homocysteine => L-Methionine. 5-Methyltetrahydrofolate + L-Homocysteine <=> Tetrahydrofolate + L-Methionine (R00946, EC 2.1.1.13). Catalysed by 5-methyltetrahydrofolate--homocysteine methyltransferase: metH (AOC20_09190), AOC20_09195.

## Methionine degradation (module M00035, partly present)
(1) L-Methionine => S-Adenosyl-L-methionine. Orthophosphate + Diphosphate + S-Adenosyl-L-methionine <=> ATP + L-Methionine + H2O (R00177, EC 2.5.1.6). Catalysed by S-adenosylmethionine synthetase: AOC20_09310.
(2) S-Adenosyl-L-methionine => S-Adenosyl-L-homocysteine. Reaction R04858. No gene is listed for this step.
(3) S-Adenosyl-L-homocysteine => L-Homocysteine. S-Adenosyl-L-homocysteine + H2O <=> Adenosine + L-Homocysteine (R00192, EC 3.13.2.1). Catalysed by adenosylhomocysteinase: AOC20_09305.
(4) L-Serine + L-Homocysteine => L-Cystathionine. Reaction R01290. No gene is listed for this step.

## Further reactions
* S-Adenosylmethioninamine => 5'-Methylthioadenosine. S-Adenosylmethioninamine + Putrescine <=> 5'-Methylthioadenosine + Spermidine (R01920, EC 2.5.1.16). Catalysed by spermidine synthase: AOC20_04670.
* 5'-Methylthioadenosine => 5-Methylthio-D-ribose. 5'-Methylthioadenosine + H2O <=> Adenine + 5-Methylthio-D-ribose (R01401, EC 3.2.2.9). Catalysed by adenosylhomocysteine nucleosidase: AOC20_04370.
* 5'-Methylthioadenosine => S-Methyl-5-thio-D-ribose 1-phosphate. 5'-Methylthioadenosine + Orthophosphate <=> Adenine + S-Methyl-5-thio-D-ribose 1-phosphate (R01402, EC 2.4.2.28). Catalysed by purine-nucleoside/S-methyl-5'-thioadenosine phosphorylase / adenosine deaminase: pgeF (AOC20_04570).
* 4-Methylthio-2-oxobutanoic acid => L-Methionine. 4-Methylthio-2-oxobutanoic acid + L-Glutamate <=> L-Methionine + 2-Oxoglutarate (R07396, EC 2.6.1.57). Catalysed by aromatic-amino-acid transaminase: AOC20_02425.
* S-Adenosyl-L-homocysteine => S-Ribosyl-L-homocysteine. S-Adenosyl-L-homocysteine + H2O <=> S-Ribosyl-L-homocysteine + Adenine (R00194, EC 3.2.2.9). Catalysed by adenosylhomocysteine nucleosidase: AOC20_04370.
* L-Serine <=> O-Acetyl-L-serine. L-Serine + Acetyl-CoA <=> O-Acetyl-L-serine + CoA (R00586, EC 2.3.1.30). Catalysed by serine O-acetyltransferase: cysE (AOC20_04155).
* L-Homoserine => O-Acetyl-L-homoserine. Acetyl-CoA + L-Homoserine <=> CoA + O-Acetyl-L-homoserine (R01776, EC 2.3.1.31). Catalysed by homoserine O-acetyltransferase/O-succinyltransferase: AOC20_09350.
* 2-Oxobutanoate <=> (S)-2-Aminobutanoate. (S)-2-Aminobutanoate + 2-Oxoglutarate <=> 2-Oxobutanoate + L-Glutamate (R10991, EC 2.6.1.42). Catalysed by branched-chain amino acid aminotransferase: AOC20_08420.
* (S)-2-Aminobutanoate => gamma-L-Glutamyl-L-2-aminobutyrate. ATP + L-Glutamate + (S)-2-Aminobutanoate <=> ADP + Orthophosphate + gamma-L-Glutamyl-L-2-aminobutyrate (R10993, EC 6.3.2.2). Catalysed by glutamate---cysteine ligase: gshA (AOC20_09070).
* O-Succinyl-L-homoserine => L-Homocysteine. O-Succinyl-L-homoserine + Hydrogen sulfide <=> L-Homocysteine + Succinate (R01288, EC 2.5.1.-). Catalysed by O-succinylhomoserine sulfhydrylase: AOC20_03805.
* Mercaptopyruvate => Pyruvate. Mercaptopyruvate + Thioredoxin <=> Hydrogen sulfide + Pyruvate + Thioredoxin disulfide (R03105, EC 2.8.1.2). Catalysed by thiosulfate/3-mercaptopyruvate sulfurtransferase: AOC20_03850, AOC20_07895.
* O-Phospho-L-serine <=> 3-Phosphonooxypyruvate. O-Phospho-L-serine + 2-Oxoglutarate <=> 3-Phosphonooxypyruvate + L-Glutamate (R04173, EC 2.6.1.52). Catalysed by phosphoserine aminotransferase: serC (AOC20_07310).
* O-Acetyl-L-serine => S-Sulfo-L-cysteine. O-Acetyl-L-serine + Thiosulfate <=> S-Sulfo-L-cysteine + Acetate (R03132, EC 2.5.1.144). Catalysed by S-sulfo-L-cysteine synthase (O-acetyl-L-serine-dependent): cysM (AOC20_07245).
* (2R)-3-Sulfolactate <=> 3-Sulfopyruvate. (2R)-3-Sulfolactate + NAD+ <=> 3-Sulfopyruvate + NADH + H+ (R07136, EC 1.1.1.37). Catalysed by malate dehydrogenase: AOC20_03690.

## Compounds on the reference map, across all species
S-Adenosyl-L-methionine; S-Adenosyl-L-homocysteine; Pyruvate; L-Alanine; L-Aspartate; Glutathione; Sulfate; L-Serine; L-Methionine; Sulfite; L-Cysteine; 2-Oxobutanoate; L-Homocysteine; 5'-Methylthioadenosine; 3-Phospho-D-glycerate; L-Homoserine; Hydrogen sulfide; Methanethiol; L-Aspartate 4-semialdehyde; L-Cystine; L-Cysteate; 3-Sulfino-L-alanine; D-Cysteine; Mercaptopyruvate; O-Acetyl-L-serine; O-Phospho-L-serine; O-Acetyl-L-homoserine; O-Phospho-L-homoserine; O-Succinyl-L-homoserine; S-Adenosylmethioninamine; 4-Methylthio-2-oxobutanoic acid; 1-Aminocyclopropane-1-carboxylate; L-Homocystine; Thiocysteine; Dehydroalanine; L-Cystathionine; (S)-2-Aminobutanoate; L-Methionine S-oxide; 4-Phospho-L-aspartate; 5-Methylthio-D-ribose; N-Formylmethionine; 3-Phosphonooxypyruvate; S-Inosyl-L-homocysteine; S-Ribosyl-L-homocysteine; S-Methyl-5-thio-D-ribose 1-phosphate; S-Methyl-5-thio-D-ribulose 1-phosphate; Nicotianamine; Aminoacyl-L-methionine; S-Glutathionyl-L-cysteine; 3-Sulfinylpyruvate; 3-Sulfopyruvate; 3-Mercaptolactate; S-Sulfo-L-cysteine; Ethylene; 3-(Methylthio)propanoate; Sulfur dioxide; 1-Deoxy-D-xylulose 5-phosphate; HSO3-; (S)-3-Sulfolactate; (2R)-3-Sulfolactate; 1,2-Dihydroxy-5-(methylthio)pent-1-en-3-one; 2,3-Diketo-5-methylthiopentyl-1-phosphate; 2-Hydroxy-3-keto-5-methylthiopentenyl-1-phosphate; N-Acyl-L-homoserine lactone; 5'-S-Methyl-5'-thioinosine; gamma-L-Glutamyl-L-2-aminobutyrate; Ophthalmate; S-Methyl-1-thio-D-xylulose 5-phosphate

## Related pathways
* Glycolysis / Gluconeogenesis; Alanine, aspartate and glutamate metabolism; Glycine, serine and threonine metabolism; Valine, leucine and isoleucine biosynthesis; Taurine and hypotaurine metabolism; Glutathione metabolism; Pyruvate metabolism; Propanoate metabolism; Pantothenate and CoA biosynthesis; Terpenoid backbone biosynthesis; Sulfur metabolism
